# Ascorbate and aldarate metabolism - Mus pahari (shrew mouse)
KEGG pathway mpah00053
Organism: Mus pahari (shrew mouse) (Eukaryotes > Animals > Mammals > Rodents)
Projected from a reference pathway through KEGG orthologs, so not all of it need apply to this organism.
Class: Metabolism > Carbohydrate metabolism

Ascorbate biosynthesis, animals, glucose-1P => ascorbate (module M00129, complete in this genome)
1. D-Glucose 1-phosphate => UDP-glucose. UTP + D-Glucose 1-phosphate <=> Diphosphate + UDP-glucose (R00289, EC 2.7.7.9). Catalysed by UTP--glucose-1-phosphate uridylyltransferase: Ugp2 (110330680).
2. UDP-glucose => UDP-glucuronate. UDP-glucose + H2O + 2 NAD+ <=> UDP-glucuronate + 2 NADH + 2 H+ (R00286, EC 1.1.1.22). Catalysed by UDPglucose 6-dehydrogenase: Ugdh (110330389).
3. UDP-glucuronate <=> beta-D-Glucuronoside. UDP-glucuronate + ROH <=> UDP + beta-D-Glucuronoside (R01383, EC 2.4.1.17). Catalysed by glucuronosyltransferase: 110314791, 110314880, 110322609, 110330401, 110330272, 110330325, 110330329, 110330368, 110315628, 110330746, 110314749, 110314750.
4. beta-D-Glucuronoside => D-Glucuronate. H2O + beta-D-Glucuronoside <=> D-Glucuronate + Alcohol (R01478, EC 3.2.1.31). Catalysed by beta-glucuronidase: Gusb (110339056); klotho: Kl (110313209).
5. D-Glucuronate <=> L-Gulonate. L-Gulonate + NADP+ <=> D-Glucuronate + NADPH + H+ (R01481, EC 1.1.1.2). Catalysed by alcohol dehydrogenase (NADP+): Akr1a1 (110322723).
6. L-Gulonate <=> L-Gulono-1,4-lactone. L-Gulono-1,4-lactone + H2O <=> L-Gulonate (R02933, EC 3.1.1.17). Catalysed by gluconolactonase: Rgn (110313911).
7. L-Gulono-1,4-lactone => Ascorbate. L-Gulono-1,4-lactone + Oxygen <=> L-xylo-Hexulonolactone + Hydrogen peroxide (R03184, EC 1.1.3.8). Catalysed by L-gulonolactone oxidase: 110325590. Then: Ascorbate <=> L-xylo-Hexulonolactone (R00647). Non-enzymatic. Alternatively: L-Gulono-1,4-lactone + Oxygen <=> Ascorbate + Hydrogen peroxide (R10053, EC 1.1.3.8). Catalysed by L-gulonolactone oxidase: 110325590.

Further reactions
* myo-Inositol => D-Glucuronate. myo-Inositol + Oxygen <=> D-Glucuronate + H2O (R01184, EC 1.13.99.1). Catalysed by inositol oxygenase: Miox (110335024).
* UDP-glucuronate => D-Glucuronate. UDP-glucuronate + H2O <=> UDP + D-Glucuronate (R08615, EC 2.4.1.17). Catalysed by glucuronosyltransferase: 110314791, 110314880, 110322609, 110330401, 110330272, 110330325, 110330329, 110330368, 110315628, 110330746, 110314749, 110314750.
* D-Glucuronolactone <=> D-Glucarate. D-Glucuronolactone + NAD+ + 2 H2O <=> D-Glucarate + NADH + H+ (R02957, EC 1.2.1.3). Catalysed by aldehyde dehydrogenase (NAD+): Aldh2 (110313054), Aldh1b1 (110323147), 110331656; aldehyde dehydrogenase family 9 member A1: Aldh9a1 (110321543); aldehyde dehydrogenase family 7 member A1: Aldh7a1 (110333007).
* 2,5-Dioxopentanoate <=> 2-Oxoglutarate. 2,5-Dioxopentanoate + NADP+ + H2O <=> 2-Oxoglutarate + NADPH + H+ (R00264, EC 1.2.1.3). Catalysed by aldehyde dehydrogenase (NAD+): Aldh2, Aldh1b1, 110331656.

Modules complete in this genome
* Ascorbate biosynthesis, animals, glucose-1P => ascorbate (M00129)
